Organism: Magnetofaba australis IT-1. Proteins placed by automatic annotation (unreviewed entries).

Member: glucose-1-phosphate adenylyltransferase (EC 2.7.7.27). Genes: glgC (MAIT1_04169, A0A1Y2K4P9)
  alpha-D-glucose 1-phosphate + ATP + H(+) = ADP-alpha-D-glucose + diphosphate [RHEA:12120]
Member: starch synthase (EC 2.4.1.21). Genes: glgA (MAIT1_04170, A0A1Y2K4Y4), glgA (MAIT1_04495, A0A1Y2K958)
  [(1->4)-alpha-D-glucosyl](n) + ADP-alpha-D-glucose = [(1->4)-alpha-D-glucosyl](n+1) + ADP + H(+) [RHEA:18189]
Other members. Genes: glgB (MAIT1_04499, A0A1Y2K9U4), glgB (MAIT1_04492, A0A1Y2KBI3)

Pathway: glycogen biosynthesis (glycan biosynthesis) in Magnetofaba australis IT-1.
